Metabolic network seed_Seed169963_1 of Listeria monocytogenes serovar 1/2a (strain ATCC BAA-679 / EGD-e): one group of reactions.

- Nicotinate-nucleotide:dimethylbenzimidazole phospho-D-ribosyltransferase (rxn02897): nicotinate beta-D-ribonucleotide + 5,6-dimethylbenzimidazole <=> alpha-ribazole 5'-phosphate + H(+) + nicotinate [cytoplasm]
- inosine:phosphate alpha-D-ribosyltransferase (rxn01358): alpha-D-ribose 1-phosphate + hypoxanthine <=> inosine + phosphate [cytoplasm]. Genes: peg.1848 or peg.1944
- Adenosine:phosphate alpha-D-ribosyltransferase (rxn01138): alpha-D-ribose 1-phosphate + adenine <=> adenosine + phosphate [cytoplasm]. Genes: peg.1848 or peg.1944
- stearoyl-lipoteichoic acid synthesis (n=24), linked, glucose substituted (rxn10300): 24 UDP + Stearoyllipoteichoic acid (n=24), linked, glucose substituted <=> 24 UDP-alpha-D-glucose + Stearoyllipoteichoic acid (n=24), linked, unsubstituted [cytoplasm]
- isoheptadecanoyl-lipoteichoic acid synthesis (n=24), linked, glucose substituted (rxn10301): 24 UDP + Isoheptadecanoyllipoteichoic acid (n=24), linked, glucose substituted <=> 24 UDP-alpha-D-glucose + Isoheptadecanoyllipoteichoic acid (n=24), linked, unsubstituted [cytoplasm]
- anteisoheptadecanoyl-lipoteichoic acid synthesis (n=24), linked, glucose substituted (rxn10302): 24 UDP + Anteisoheptadecanoyllipoteichoic acid (n=24), linked, glucose substituted <=> 24 UDP-alpha-D-glucose + Anteisoheptadecanoyllipoteichoic acid (n=24), linked, unsubstituted [cytoplasm]
- GMP:diphosphate 5-phospho-alpha-D-ribosyltransferase (rxn00915): 5-phospho-alpha-D-ribose 1-diphosphate + guanine => GMP + diphosphate [cytoplasm]. Genes: peg.217
- IMP:diphosphate phospho-D-ribosyltransferase (rxn00836): 5-phospho-alpha-D-ribose 1-diphosphate + hypoxanthine => IMP + diphosphate [cytoplasm]. Genes: peg.217
- Deoxyadenosine:orthophosphate ribosyltransferase (rxn01859): 2-deoxy-alpha-D-ribose 1-phosphate + adenine <=> 2'-deoxyadenosine + phosphate [cytoplasm]. Genes: peg.1848 or peg.1944
- guanosine:phosphate alpha-D-ribosyltransferase (rxn01548): alpha-D-ribose 1-phosphate + guanine <=> guanosine + phosphate [cytoplasm]. Genes: peg.1848 or peg.1944
- Deoxyguanosine:orthophosphate ribosyltransferase (rxn01446): 2-deoxy-alpha-D-ribose 1-phosphate + guanine <=> 2'-deoxyguanosine + phosphate [cytoplasm]. Genes: peg.1848 or peg.1944
- Deoxyinosine:orthophosphate ribosyltransferase (rxn01985): 2-deoxy-alpha-D-ribose 1-phosphate + hypoxanthine <=> 2'-deoxyinosine + phosphate [cytoplasm]. Genes: peg.1848 or peg.1944
- Poly(glycerol-phosphate) alpha-glucosyltransferase (rxn10193): 45 UDP + Prenol-45n teichoic acid-glucose substituted <=> 45 UDP-alpha-D-glucose + Prenol-45n teichoic acid [cytoplasm]
- 1-(5-phospho-D-ribosyl)-ATP:diphosphate phospho-alpha-D-ribosyl-transferase (rxn00789): 5-phospho-alpha-D-ribose 1-diphosphate + ATP => diphosphate + 1-(5-phospho-beta-D-ribosyl)-ATP [cytoplasm]. Genes: peg.563 and peg.564
- 5-phosphoribosylamine:diphosphate phospho-alpha-D-ribosyltransferase (glutamate-amidating) (rxn00790): 5-phospho-alpha-D-ribose 1-diphosphate + L-glutamine + H2O => diphosphate + 5-phospho-beta-D-ribosylamine + L-glutamate [cytoplasm]. Genes: peg.1760
- Nicotinate D-ribonucleotide:diphosphate phosphoribosyltransferase (rxn01265): nicotinate beta-D-ribonucleotide + diphosphate <=> 5-phospho-alpha-D-ribose 1-diphosphate + H(+) + nicotinate [cytoplasm]. Genes: peg.1084
- Nicotinate-nucleotide:pyrophosphate phosphoribosyltransferase (carboxylating) (rxn02402): 5-phospho-alpha-D-ribose 1-diphosphate + 2 H(+) + quinolinate => nicotinate beta-D-ribonucleotide + diphosphate + CO2 [cytoplasm]. Genes: peg.2015
- Nicotinate D-ribonucleoside:orthophosphate ribosyltransferase (rxn01647): beta-D-ribosylnicotinate + phosphate <=> alpha-D-ribose 1-phosphate + H(+) + nicotinate [cytoplasm]. Genes: peg.1848 or peg.1944
- Orotidine-5'-phosphate:diphosphate phospho-alpha-D-ribosyl-transferase (rxn01362): 5-phospho-alpha-D-ribose 1-diphosphate + orotate => orotidine 5'-phosphate + diphosphate [cytoplasm]. Genes: peg.1823
- N-Ribosylnicotinamide:orthophosphate ribosyltransferase (rxn01646): beta-nicotinamide D-riboside + phosphate <=> alpha-D-ribose 1-phosphate + H(+) + nicotinamide [cytoplasm]. Genes: peg.1848 or peg.1944
- Xanthosine:orthophosphate ribosyltransferase (rxn01649): alpha-D-ribose 1-phosphate + xanthine <=> xanthosine + phosphate [cytoplasm]. Genes: peg.1848 or peg.1944
- Cytidine:orthophosphate alpha-D-ribosyltransferase (rxn01648): alpha-D-ribose 1-phosphate + cytosine <=> cytidine + phosphate [cytoplasm]. Genes: peg.1984
- XMP:pyrophosphate phosphoribosyltransferase (rxn01544): 5-phospho-alpha-D-ribose 1-diphosphate + xanthine => XMP + diphosphate [cytoplasm]. Genes: peg.1876 or peg.217
- AMP:diphosphate phospho-D-ribosyltransferase (rxn00139): 5-phospho-alpha-D-ribose 1-diphosphate + adenine => diphosphate + AMP [cytoplasm]. Genes: peg.1516
- N-(5-Phospho-D-ribosyl)anthranilate:pyrophosphate phosphoribosyl-transferase (rxn00791): 5-phospho-alpha-D-ribose 1-diphosphate + anthranilate => diphosphate + N-(5-phospho-beta-D-ribosyl)anthranilate [cytoplasm]. Genes: peg.1623
- Uridine:phosphate alpha-D-ribosyltransferase (rxn01366): uridine + phosphate <=> alpha-D-ribose 1-phosphate + Uracil [cytoplasm]. Genes: peg.1984
- UDP-N-acetyl-D-glucosamine:N-acetyl-alpha-D-muramyl(oyl-L-Ala-gamma-D-Glu-L-Lys-D-Ala-D-Ala)-diphosphoundecaprenol 4-beta-N-acetylglucosaminlytransferase (rxn03933): UDP + beta-D-GlcNAc-(1->4)-Mur2Ac(oyl-L-Ala-gamma-D-Glu-L-Lys-D-Ala-D-Ala)-di-trans,octa-cis-undecaprenyl diphosphate + H(+) <=> UDP-N-acetyl-alpha-D-glucosamine + Mur2Ac(oyl-L-Ala-gamma-D-Glu-L-Lys-D-Ala-D-Ala)-di-trans,octa-cis-undecaprenyl diphosphate [cytoplasm]. Genes: peg.2026
- alpha,alpha-Trehalose:orthophosphate beta-D-glucosyltransferase (rxn01966): D-glucose + beta-D-glucose 1-phosphate <=> alpha,alpha-trehalose + phosphate [cytoplasm]. Genes: peg.2822 or peg.2112
- UDP-N-acetyl-D-glucosamine:undecaprenyl-diphospho-N-acetylmuramoyl-L-alanyl-gamma-D-glutamyl-meso-2,6-diaminopimeloyl-D-alanyl-D-alanine 4-beta-N-acetylglucosaminlytransferase (rxn03408): UDP + di-trans,octa-cis-undecaprenyl diphospho-[N-acetyl-alpha-D-glucosaminyl-(1->4)]-N-acetyl-alpha-D-muramoyl-L-alanyl-D-glutamyl-meso-2,6-diaminopimeloyl-D-alanyl-D-alanine + H(+) <=> UDP-N-acetyl-alpha-D-glucosamine + di-trans,octa-cis-undecaprenyl diphospho-N-acetyl-alpha-D-muramoyl-L-alanyl-D-glutamyl-meso-2,6-diaminopimeloyl-D-alanyl-D-alanine [cytoplasm]. Genes: peg.2026
- UDP-N-acetyl-D-mannosamine:N-acetyl-beta-D-glucosaminyldiphosphoundecaprenol beta-1,4-N-acetylmannosaminyltransferase (rxn03852): UDP + N-acetyl-beta-D-mannosaminyl-(1->4)-N-acetyl-alpha-D-glucosaminyl di-trans,octa-cis-undecaprenyl diphosphate + H(+) <=> UDP-N-acetyl-alpha-D-mannosamine + N-acetyl-alpha-D-glucosaminyl-di-trans,octa-cis-undecaprenyl diphosphate [cytoplasm]. Genes: peg.2511
- deoxyuridine:orthophosphate 2-deoxy-D-ribosyltransferase (rxn01799): 2-deoxy-alpha-D-ribose 1-phosphate + Uracil <=> 2'-deoxyuridine + phosphate [cytoplasm]. Genes: peg.1848 or peg.1944 or peg.1984
- Maltose:phosphate 1-beta-D-glucosyltransferase (rxn01132): D-glucose + beta-D-glucose 1-phosphate <=> D-maltose + phosphate [cytoplasm]. Genes: peg.2822 or peg.2112
- UMP:diphosphate phospho-alpha-D-ribosyltransferase (rxn00711): 5-phospho-alpha-D-ribose 1-diphosphate + Uracil => diphosphate + UMP [cytoplasm]. Genes: peg.1832

Group: Transferases: glycosyltransferases (EC 2.4)
